Syt2
Organism: Mus musculus (translated from human by orthology)
Identifier: P46097
Protein name: Synaptotagmin-2

Regulation collected from pathway and interaction resources:
Phosphorylation at Thr202 by Wnk1 [PhosphoSite]
Phosphorylation at Thr386 by Wnk1 [PhosphoSite, REACH, Sparser; PMID 15350218]